MapMan bin: Lipid metabolism > glycerolipid biosynthesis > phosphatidate > plastidial phosphatidate biosynthesis > glycerol-3-phosphate acyltransferase (ATS1)
Species: Pisum sativum
Database: MapMan bin assignment (PLAZA 5.0)
Identifier: 5.2.1.1.2
Parent bin: Lipid metabolism > glycerolipid biosynthesis > phosphatidate > plastidial phosphatidate biosynthesis

Genes assigned to this bin (1):
- Psat2g139000
